Pathway: Peptidoglycan biosynthesis - Leuconostoc pseudomesenteroides
KEGG pathway lpse00550
Organism: Leuconostoc pseudomesenteroides (Prokaryotes > Bacteria > Bacilli > Leuconostoc)
The steps and any description are KEGG's general ones. This genome's genes are matched to them by orthology.
Class: Metabolism > Glycan biosynthesis and metabolism

Peptidoglycan is a macromolecule made of long aminosugar strands cross-linked by short peptides. It forms the cell wall in bacteria surrounding the cytoplasmic membrane. The glycan strands are typically comprised of repeating N-acetylglucosamine (GlcNAc) and N-acetylmuramic acid (MurNAc) disaccharides. Each MurNAc is linked to a peptide of three to five amino acid residues. Disaccharide subunits are first assembled on the cytoplasmic side of the bacterial membrane on a polyisoprenoid anchor (lipid I and II). Polymerization of disaccharide subunits by transglycosylases and cross-linking of glycan strands by transpeptidases occur on the other side of the membrane. Bacterial cell wall biosynthesis inhibitors form a major class of antibiotics.

Reactions:
UDP-N-acetyl-alpha-D-glucosamine => UDP-N-acetyl-3-(1-carboxyvinyl)-D-glucosamine. Phosphoenolpyruvate + UDP-N-acetyl-alpha-D-glucosamine <=> UDP-N-acetyl-3-(1-carboxyvinyl)-D-glucosamine + Orthophosphate (R00660, EC 2.5.1.7). Catalysed by UDP-N-acetylglucosamine 1-carboxyvinyltransferase: FGL85_04665.
UDP-N-acetyl-3-(1-carboxyvinyl)-D-glucosamine => UDP-N-acetylmuramate. UDP-N-acetylmuramate + NAD+ <=> UDP-N-acetyl-3-(1-carboxyvinyl)-D-glucosamine + NADH + H+ (R03191, EC 1.3.1.98). Catalysed by UDP-N-acetylmuramate dehydrogenase: murB (FGL85_10355).
UDP-N-acetylmuramate => UDP-N-acetylmuramoyl-L-alanine. ATP + UDP-N-acetylmuramate + L-Alanine <=> ADP + Orthophosphate + UDP-N-acetylmuramoyl-L-alanine (R03193, EC 6.3.2.8). Catalysed by UDP-N-acetylmuramate--alanine ligase: FGL85_06170.
UDP-N-acetylmuramoyl-L-alanine => UDP-N-acetylmuramoyl-L-alanyl-D-glutamate. ATP + UDP-N-acetylmuramoyl-L-alanine + D-Glutamate <=> ADP + Orthophosphate + UDP-N-acetylmuramoyl-L-alanyl-D-glutamate (R02783, EC 6.3.2.9). Catalysed by UDP-N-acetylmuramoylalanine--D-glutamate ligase: FGL85_09925.
UDP-N-acetylmuramoyl-L-alanyl-gamma-D-glutamyl-L-lysine + D-Alanyl-D-alanine => UDPMurNAc(oyl-L-Ala-D-gamma-Glu-L-Lys-D-Ala-D-Ala). ATP + UDP-N-acetylmuramoyl-L-alanyl-gamma-D-glutamyl-L-lysine + D-Alanyl-D-alanine <=> ADP + Orthophosphate + UDPMurNAc(oyl-L-Ala-D-gamma-Glu-L-Lys-D-Ala-D-Ala) (R04573, EC 6.3.2.10). Catalysed by UDP-N-acetylmuramoyl-tripeptide--D-alanyl-D-alanine ligase: FGL85_04680.
UDPMurNAc(oyl-L-Ala-D-gamma-Glu-L-Lys-D-Ala-D-Ala) + di-trans,poly-cis-Undecaprenyl phosphate => MurAc(oyl-L-Ala-D-gamma-Glu-L-Lys-D-Ala-D-Ala)-diphospho-undecaprenol. UDPMurNAc(oyl-L-Ala-D-gamma-Glu-L-Lys-D-Ala-D-Ala) + di-trans,poly-cis-Undecaprenyl phosphate <=> UMP + MurAc(oyl-L-Ala-D-gamma-Glu-L-Lys-D-Ala-D-Ala)-diphospho-undecaprenol (R05629, EC 2.7.8.13). Catalysed by phospho-N-acetylmuramoyl-pentapeptide-transferase: FGL85_09930.
MurAc(oyl-L-Ala-D-gamma-Glu-L-Lys-D-Ala-D-Ala)-diphospho-undecaprenol => Undecaprenyl-diphospho-N-acetylmuramoyl-(N-acetylglucosamine)-L-alanyl-gamma-D-glutamyl-L-lysyl-D-alanyl-D-alanine. MurAc(oyl-L-Ala-D-gamma-Glu-L-Lys-D-Ala-D-Ala)-diphospho-undecaprenol + UDP-N-acetyl-alpha-D-glucosamine <=> Undecaprenyl-diphospho-N-acetylmuramoyl-(N-acetylglucosamine)-L-alanyl-gamma-D-glutamyl-L-lysyl-D-alanyl-D-alanine + UDP (R05662, EC 2.4.1.227). Catalysed by UDP-N-acetylglucosamine--N-acetylmuramyl-(pentapeptide) pyrophosphoryl-undecaprenol N-acetylglucosamine transferase: murG (FGL85_09920).
Undecaprenyl-diphospho-N-acetylmuramoyl-(N-acetylglucosamine)-L-alanyl-gamma-D-glutamyl-L-lysyl-D-alanyl-D-alanine => Undecaprenyl-diphospho-N-acetylmuramoyl-(N-acetylglucosamine)-L-alanyl-D-isoglutaminyl-L-lysyl-D-alanyl-D-alanine. ATP + Undecaprenyl-diphospho-N-acetylmuramoyl-(N-acetylglucosamine)-L-alanyl-gamma-D-glutamyl-L-lysyl-D-alanyl-D-alanine + Ammonia <=> ADP + Orthophosphate + Undecaprenyl-diphospho-N-acetylmuramoyl-(N-acetylglucosamine)-L-alanyl-D-isoglutaminyl-L-lysyl-D-alanyl-D-alanine (R05030, EC 6.3.5.13). Catalysed by lipid II isoglutaminyl synthase (glutamine-hydrolysing): FGL85_03740; lipid II isoglutaminyl synthase (glutamine-hydrolysing): FGL85_03745.
Undecaprenyl-diphospho-N-acetylmuramoyl-(N-acetylglucosamine)-L-alanyl-gamma-D-glutamyl-L-lysyl-D-alanyl-D-alanine => Undecaprenyl-diphospho-N-acetylmuramoyl-(N-acetylglucosamine)-L-alanyl-gamma-D-glutamyl-L-lysyl-(L-alanyl)-D-alanyl-D-alanine. L-Alanyl-tRNA + Undecaprenyl-diphospho-N-acetylmuramoyl-(N-acetylglucosamine)-L-alanyl-gamma-D-glutamyl-L-lysyl-D-alanyl-D-alanine <=> tRNA(Ala) + Undecaprenyl-diphospho-N-acetylmuramoyl-(N-acetylglucosamine)-L-alanyl-gamma-D-glutamyl-L-lysyl-(L-alanyl)-D-alanyl-D-alanine (R08779, EC 2.3.2.10). Catalysed by serine/alanine adding enzyme: FGL85_03835.
Undecaprenyl-diphospho-N-acetylmuramoyl-(N-acetylglucosamine)-L-alanyl-gamma-D-glutamyl-L-lysyl-(L-alanyl)-D-alanyl-D-alanine => Undecaprenyl-diphospho-N-acetylmuramoyl-(N-acetylglucosamine)-L-alanyl-gamma-D-glutamyl-L-lysyl-(L-alanyl-L-alanyl)-D-alanyl-D-alanine. L-Alanyl-tRNA + Undecaprenyl-diphospho-N-acetylmuramoyl-(N-acetylglucosamine)-L-alanyl-gamma-D-glutamyl-L-lysyl-(L-alanyl)-D-alanyl-D-alanine <=> tRNA(Ala) + Undecaprenyl-diphospho-N-acetylmuramoyl-(N-acetylglucosamine)-L-alanyl-gamma-D-glutamyl-L-lysyl-(L-alanyl-L-alanyl)-D-alanyl-D-alanine (R08780, EC 2.3.2.-). Catalysed by alanine adding enzyme: FGL85_00435.
UDP-N-acetylmuramoyl-L-alanyl-D-glutamate => UDP-N-acetylmuramoyl-L-alanyl-gamma-D-glutamyl-meso-2,6-diaminopimelate. ATP + UDP-N-acetylmuramoyl-L-alanyl-D-glutamate + meso-2,6-Diaminoheptanedioate <=> ADP + Orthophosphate + UDP-N-acetylmuramoyl-L-alanyl-gamma-D-glutamyl-meso-2,6-diaminopimelate (R02788, EC 6.3.2.13). Catalysed by UDP-N-acetylmuramoyl-L-alanyl-D-glutamate--2,6-diaminopimelate ligase: murE (FGL85_09000).
UDP-N-acetylmuramoyl-L-alanyl-gamma-D-glutamyl-meso-2,6-diaminopimelate + D-Alanyl-D-alanine => UDP-N-acetylmuramoyl-L-alanyl-D-glutamyl-6-carboxy-L-lysyl-D-alanyl-D-alanine. ATP + UDP-N-acetylmuramoyl-L-alanyl-gamma-D-glutamyl-meso-2,6-diaminopimelate + D-Alanyl-D-alanine <=> ADP + Orthophosphate + UDP-N-acetylmuramoyl-L-alanyl-D-glutamyl-6-carboxy-L-lysyl-D-alanyl-D-alanine (R04617, EC 6.3.2.10). Catalysed by UDP-N-acetylmuramoyl-tripeptide--D-alanyl-D-alanine ligase: FGL85_04680.
UDP-N-acetylmuramoyl-L-alanyl-D-glutamyl-6-carboxy-L-lysyl-D-alanyl-D-alanine + di-trans,poly-cis-Undecaprenyl phosphate => Undecaprenyl-diphospho-N-acetylmuramoyl-L-alanyl-D-glutamyl-meso-2,6-diaminopimeloyl-D-alanyl-D-alanine. UDP-N-acetylmuramoyl-L-alanyl-D-glutamyl-6-carboxy-L-lysyl-D-alanyl-D-alanine + di-trans,poly-cis-Undecaprenyl phosphate <=> UMP + Undecaprenyl-diphospho-N-acetylmuramoyl-L-alanyl-D-glutamyl-meso-2,6-diaminopimeloyl-D-alanyl-D-alanine (R05630, EC 2.7.8.13). Catalysed by phospho-N-acetylmuramoyl-pentapeptide-transferase: FGL85_09930.
Undecaprenyl-diphospho-N-acetylmuramoyl-L-alanyl-D-glutamyl-meso-2,6-diaminopimeloyl-D-alanyl-D-alanine => Undecaprenyl-diphospho-N-acetylmuramoyl-(N-acetylglucosamine)-L-alanyl-D-glutamyl-meso-2,6-diaminopimeloyl-D-alanyl-D-alanine. Undecaprenyl-diphospho-N-acetylmuramoyl-L-alanyl-D-glutamyl-meso-2,6-diaminopimeloyl-D-alanyl-D-alanine + UDP-N-acetyl-alpha-D-glucosamine <=> Undecaprenyl-diphospho-N-acetylmuramoyl-(N-acetylglucosamine)-L-alanyl-D-glutamyl-meso-2,6-diaminopimeloyl-D-alanyl-D-alanine + UDP (R05032, EC 2.4.1.227). Catalysed by UDP-N-acetylglucosamine--N-acetylmuramyl-(pentapeptide) pyrophosphoryl-undecaprenol N-acetylglucosamine transferase: murG.
UDP-N-acetyl-3-(1-carboxyvinyl)-D-glucosamine => UDP-N-acetylmuramate. UDP-N-acetylmuramate + NADP+ <=> UDP-N-acetyl-3-(1-carboxyvinyl)-D-glucosamine + NADPH + H+ (R03192, EC 1.3.1.98). Catalysed by UDP-N-acetylmuramate dehydrogenase: murB.
D-Alanine <=> D-Alanyl-D-alanine. ATP + 2 D-Alanine <=> ADP + Orthophosphate + D-Alanyl-D-alanine (R01150, EC 6.3.2.4). Catalysed by D-alanine-D-alanine ligase: FGL85_00845.
di-trans,poly-cis-Undecaprenol => di-trans,poly-cis-Undecaprenyl phosphate. ATP + di-trans,poly-cis-Undecaprenol <=> ADP + di-trans,poly-cis-Undecaprenyl phosphate (R05626, EC 2.7.1.66). Catalysed by undecaprenol kinase: FGL85_06800.
trans,trans-Farnesyl diphosphate => di-trans,poly-cis-Undecaprenyl diphosphate. trans,trans-Farnesyl diphosphate + 8 Isopentenyl diphosphate <=> di-trans,poly-cis-Undecaprenyl diphosphate + 8 Diphosphate (R06447, EC 2.5.1.31). Catalysed by undecaprenyl diphosphate synthase: FGL85_06025.
di-trans,poly-cis-Undecaprenyl diphosphate => di-trans,poly-cis-Undecaprenyl phosphate. di-trans,poly-cis-Undecaprenyl diphosphate + H2O <=> di-trans,poly-cis-Undecaprenyl phosphate + Orthophosphate (R05627, EC 3.6.1.27). Catalysed by undecaprenyl-diphosphatase: FGL85_01875; undecaprenyl-diphosphatase: FGL85_05695.

Other genes on the map:
FGL85_05790: carboxypeptidase [K05366; EC 2.4.99.28, 3.4.16.4]
FGL85_06345: PBP1A family penicillin-binding protein [K12555; EC 2.4.99.28, 3.4.16.4]
FGL85_09935: PASTA domain-containing protein [K08724]
FGL85_00430: penicillin-binding protein 2 [K21465]
FGL85_08055: D-alanyl-D-alanine carboxypeptidase [K07258; EC 3.4.16.4]
FGL85_02650: D-alanyl-D-alanine carboxypeptidase [K07258; EC 3.4.16.4]
FGL85_00280: D-alanyl-D-alanine carboxypeptidase [K07258; EC 3.4.16.4]
FGL85_00715: M15 family metallopeptidase [K07260; EC 3.4.17.14]
FGL85_08050: M15 family metallopeptidase [K07260; EC 3.4.17.14]
